SRR22360817_bin.21 (ParkinsonLab/Chicken_microbiome): L-isoleucine biosynthesis II
Organism: Candidatus Gallimonas intestinavium
4 reactions and 1 gene.

reaction | equation | compartment | EC | gene rule | PMID
rxn00898_c0: 2,3-Dihydroxy-3-methylbutanoate hydro-lyase | 2,3-Dihydroxy-isovalerate -> H2O + 3-Methyl-2-oxobutanoate | cytosol | 4.2.1.9 | k141_30204_905_90 | -
rxn03437_c0: (R)-2,3-Dihydroxy-3-methylpentanoate hydro-lyase | 2,3-Dihydroxy-3-methylvalerate -> H2O + 3MOP | cytosol | 4.2.1.9 | k141_30204_905_90 | -
rxn09889_c0: dihydroxy-acid dehydratase (2,3-dihydroxy-3-methylpentanoate) | 2,3-Dihydroxy-3-methylvalerate -> H2O + (R)-2-Oxo-3-methylpentanoate | cytosol | 4.2.1.9 | k141_30204_905_90 | -
rxn15467_c0: (R)-2,3-Dihydroxy-3-methylbutanoate hydro-lyase | (2R)-2,3-dihydroxy-3-methylbutanoate -> H2O + 3-Methyl-2-oxobutanoate | cytosol | 4.2.1.9 | k141_30204_905_90 | -